A KEGG organism pathway
Organism: Planococcus sp. Y42 (Prokaryotes > Bacteria > Bacilli > Planococcus)
Genes are placed on KEGG's reference pathway by orthology. The organism may not use every step.

Genes:
B0X71_11295: endonuclease III [K10773; EC 3.2.2.-, 4.2.99.18]
B0X71_15320: uracil-DNA glycosylase [K03648; EC 3.2.2.27]
B0X71_04810: A/G-specific adenine glycosylase [K03575; EC 3.2.2.31]
B0X71_02405: 3-methyladenine DNA glycosylase [K03652; EC 3.2.2.21]
B0X71_06795: DNA-formamidopyrimidine glycosylase [K10563; EC 3.2.2.23, 4.2.99.18]
B0X71_03685: DNA-3-methyladenine glycosidase [K01247; EC 3.2.2.21]
B0X71_10145: double-stranded uracil-DNA glycosylase [K03649; EC 3.2.2.28]
B0X71_02305: uracil-DNA glycosylase [K21929; EC 3.2.2.27]
B0X71_16230: exodeoxyribonuclease III [K01142; EC 3.1.11.2]
B0X71_07710: deoxyribonuclease IV [K01151; EC 3.1.21.2]
B0X71_06790: DNA polymerase I [K02335; EC 2.7.7.7]
B0X71_07300: single-stranded-DNA-specific exonuclease RecJ [K07462; EC 3.1.-.-]
ligA (B0X71_04525): DNA ligase (NAD(+)) LigA [K01972; EC 6.5.1.2]

This pathway is Base excision repair - Planococcus sp. Y42.
KEGG pathway pmar03410
Class: Genetic Information Processing > Replication and repair

Base excision repair (BER) is the predominant DNA damage repair pathway for the processing of small base lesions, derived from oxidation and alkylation damages. BER is normally defined as DNA repair initiated by lesion-specific DNA glycosylases and completed by either of the two sub-pathways: short-patch BER where only one nucleotide is replaced and long-patch BER where 2-13 nucleotides are replaced. Each sub-pathway of BER relies on the formation of protein complexes that assemble at the site of the DNA lesion and facilitate repair in a coordinated fashion. This process of complex formation appears to provide an increase in specificity and efficiency to the BER pathway, thereby facilitating the maintenance of genome integrity by preventing the accumulation of highly toxic repair intermediates.
